L-histidine biosynthesis in Xanthomarina maritima

Class: Amino-acid biosynthesis. Proteins placed by automatic annotation (unreviewed entries).

Sub-pathway: L-histidine from 5-phospho-alpha-D-ribose 1-diphosphate
Step 1 of 9: ATP phosphoribosyltransferase (EC 2.4.2.17). Genes: hisG (FVF61_02085, A0A5D0GJF2)
  1-(5-phospho-beta-D-ribosyl)-ATP + diphosphate = 5-phospho-alpha-D-ribose 1-diphosphate + ATP [RHEA:18473]
Step 3 of 9: phosphoribosyl-AMP cyclohydrolase (EC 3.5.4.19); phosphoribosyl-ATP diphosphatase (EC 3.6.1.31). Genes: hisI (FVF61_02120, A0A5D0GIZ7)
  1-(5-phospho-beta-D-ribosyl)-5'-AMP + H2O = 1-(5-phospho-beta-D-ribosyl)-5-[(5-phospho-beta-D-ribosylamino)methylideneamino]imidazole-4-carboxamide [RHEA:20049]
  1-(5-phospho-beta-D-ribosyl)-ATP + H2O = 1-(5-phospho-beta-D-ribosyl)-5'-AMP + diphosphate + H(+) [RHEA:22828]
Step 4 of 9: 1-(5-phosphoribosyl)-5-[(5-phosphoribosylamino)methylideneamino]imidazole-4-carboxamide isomerase (EC 5.3.1.16). Genes: hisA (FVF61_02110, A0A5D0GJD2)
  1-(5-phospho-beta-D-ribosyl)-5-[(5-phospho-beta-D-ribosylamino)methylideneamino]imidazole-4-carboxamide = 5-[(5-phospho-1-deoxy-D-ribulos-1-ylimino)methylamino]-1-(5-phospho-beta-D-ribosyl)imidazole-4-carboxamide [RHEA:15469]
Step 5 of 9: imidazole glycerol-phosphate synthase (EC 4.3.2.10). Genes: hisF (FVF61_02115, A0A5D0GMN8)
  5-[(5-phospho-1-deoxy-D-ribulos-1-ylimino)methylamino]-1-(5-phospho-beta-D-ribosyl)imidazole-4-carboxamide + L-glutamine = D-erythro-1-(imidazol-4-yl)glycerol 3-phosphate + 5-amino-1-(5-phospho-beta-D-ribosyl)imidazole-4-carboxamide + L-glutamate + H(+) [RHEA:24793]
Step 5 of 9: imidazole glycerol-phosphate synthase (EC 4.3.2.10); glutaminase (EC 3.5.1.2). Genes: hisH (FVF61_02105, A0A5D0GIX2)
  5-[(5-phospho-1-deoxy-D-ribulos-1-ylimino)methylamino]-1-(5-phospho-beta-D-ribosyl)imidazole-4-carboxamide + L-glutamine = D-erythro-1-(imidazol-4-yl)glycerol 3-phosphate + 5-amino-1-(5-phospho-beta-D-ribosyl)imidazole-4-carboxamide + L-glutamate + H(+) [RHEA:24793]
  L-glutamine + H2O = L-glutamate + NH4(+) [RHEA:15889]
Step 6 of 9: imidazoleglycerol-phosphate dehydratase (EC 4.2.1.19); histidinol-phosphatase (EC 3.1.3.15). Genes: hisB (FVF61_02100, A0A5D0GJ19)
  D-erythro-1-(imidazol-4-yl)glycerol 3-phosphate = 3-(imidazol-4-yl)-2-oxopropyl phosphate + H2O [RHEA:11040]
  L-histidinol phosphate + H2O = L-histidinol + phosphate [RHEA:14465]
Step 7 of 9: histidinol-phosphate transaminase (EC 2.6.1.9). Genes: hisC (FVF61_02095, A0A5D0GJ53)
  L-histidinol phosphate + 2-oxoglutarate = 3-(imidazol-4-yl)-2-oxopropyl phosphate + L-glutamate [RHEA:23744]
Step 9 of 9: histidinol dehydrogenase (EC 1.1.1.23). Genes: hisD (FVF61_02090, A0A5D0GN24)
  L-histidinol + 2 NAD(+) + H2O = L-histidine + 2 NADH + 3 H(+) [RHEA:20641]
